MapMan bin: RNA processing > pre-mRNA splicing > U1/U2/U4/U5-associated Sm accessory ribonucleoprotein complex > component Sm-B
Species: Carpinus fangiana
Database: MapMan bin assignment (PLAZA 5.0)
Identifier: 16.2.2.1
Parent bin: RNA processing > pre-mRNA splicing > U1/U2/U4/U5-associated Sm accessory ribonucleoprotein complex

Genes assigned to this bin (1):
- Cfa008716
